L-lysine biosynthesis via DAP pathway in Acrocarpospora macrocephala

Class: Amino-acid biosynthesis. Proteins placed by automatic annotation (unreviewed entries).

Sub-pathway: (S)-tetrahydrodipicolinate from L-aspartate
Step 1 of 4: aspartate kinase (EC 2.7.2.4). Genes: Amac_014070 (A0A5M3WI51)
  L-aspartate + ATP = 4-phospho-L-aspartate + ADP [RHEA:23776]
Step 2 of 4: aspartate-semialdehyde dehydrogenase (EC 1.2.1.11). Genes: asd (Amac_014060, A0A5M3WKR1)
  L-aspartate 4-semialdehyde + phosphate + NADP(+) = 4-phospho-L-aspartate + NADPH + H(+) [RHEA:24284]
Step 3 of 4: 4-hydroxy-tetrahydrodipicolinate synthase (EC 4.3.3.7). Genes: dapA2 (Amac_088190, A0A5M3X3L4)
  L-aspartate 4-semialdehyde + pyruvate = (2S,4S)-4-hydroxy-2,3,4,5-tetrahydrodipicolinate + H2O + H(+) [RHEA:34171]
Step 4 of 4: 4-hydroxy-tetrahydrodipicolinate reductase (EC 1.17.1.8). Genes: dapB (Amac_106340, A0A5M3X8Q1)
  (S)-2,3,4,5-tetrahydrodipicolinate + NAD(+) + H2O = (2S,4S)-4-hydroxy-2,3,4,5-tetrahydrodipicolinate + NADH + H(+) [RHEA:35323]
  (S)-2,3,4,5-tetrahydrodipicolinate + NADP(+) + H2O = (2S,4S)-4-hydroxy-2,3,4,5-tetrahydrodipicolinate + NADPH + H(+) [RHEA:35331]

Sub-pathway: LL-2,6-diaminopimelate from (S)-tetrahydrodipicolinate (succinylase route)
Step 1 of 3: 2,3,4,5-tetrahydropyridine-2,6-dicarboxylate N-succinyltransferase (EC 2.3.1.117). Genes: dapD (Amac_089170, A0A5M3X2Q4)
  (S)-2,3,4,5-tetrahydrodipicolinate + succinyl-CoA + H2O = (S)-2-succinylamino-6-oxoheptanedioate + CoA [RHEA:17325]
Step 3 of 3: succinyl-diaminopimelate desuccinylase (EC 3.5.1.18). Genes: Amac_008550 (A0A5M3WG49)
  N-succinyl-(2S,6S)-2,6-diaminopimelate + H2O = (2S,6S)-2,6-diaminopimelate + succinate [RHEA:22608]

Sub-pathway: DL-2,6-diaminopimelate from LL-2,6-diaminopimelate
Step 1 of 1: diaminopimelate epimerase (EC 5.1.1.7). Genes: dapF (Amac_090500, A0A5M3X9D3)
  (2S,6S)-2,6-diaminopimelate = meso-2,6-diaminopimelate [RHEA:15393]

Sub-pathway: L-lysine from DL-2,6-diaminopimelate
Step 1 of 1: diaminopimelate decarboxylase (EC 4.1.1.20). Genes: lysA_1 (Amac_035990, A0A5M3WTS5), lysA_2 (Amac_084330, A0A5M3X2D9)
  meso-2,6-diaminopimelate + H(+) = L-lysine + CO2 [RHEA:15101]
